L-leucine biosynthesis in Cohaesibacter marisflavi

Class: Amino-acid biosynthesis. Proteins placed by automatic annotation (unreviewed entries).

Sub-pathway: L-leucine from 3-methyl-2-oxobutanoate
Step 1 of 4: 2-isopropylmalate synthase (EC 2.3.3.13). Genes: leuA (SAMN04488056_11088, A0A1I5J067)
  3-methyl-2-oxobutanoate + acetyl-CoA + H2O = (2S)-2-isopropylmalate + CoA + H(+) [RHEA:21524]
Step 2 of 4: 3-isopropylmalate dehydratase (EC 4.2.1.33). Genes: leuC (SAMN04488056_10522, A0A1I5GKD0), leuD (SAMN04488056_111124, A0A1I5JGC5)
  (2R,3S)-3-isopropylmalate = (2S)-2-isopropylmalate [RHEA:32287]
Step 3 of 4: 3-isopropylmalate dehydrogenase (EC 1.1.1.85). Genes: leuB (SAMN04488056_111123, A0A1I5JEY5)
  (2R,3S)-3-isopropylmalate + NAD(+) = 4-methyl-2-oxopentanoate + CO2 + NADH [RHEA:32271]
Step 4 of 4: branched-chain-amino-acid transaminase (EC 2.6.1.42). Genes: ilvE (SAMN04488056_106195, A0A1I5HES0)
  L-leucine + 2-oxoglutarate = 4-methyl-2-oxopentanoate + L-glutamate [RHEA:18321]
  L-valine + 2-oxoglutarate = 3-methyl-2-oxobutanoate + L-glutamate [RHEA:24813]
  L-isoleucine + 2-oxoglutarate = (S)-3-methyl-2-oxopentanoate + L-glutamate [RHEA:24801]
